# Protein modification > phosphorylation > bifunctional protein kinase and mRNA endoribonuclease (IRE)

Organism: Glycine max
Source: MapMan bin assignment (MapMan store resource 533)

Genes assigned to this bin (4):
LOC100785904, LOC100785363, LOC100788389, LOC102661527

Identifier: 18.4.12
Parent bin: Protein modification > phosphorylation
